Organism: Burkholderia mallei ATCC 23344. Proteins placed by automatic annotation (unreviewed entries).

Sub-pathway: L-serine from 3-phospho-D-glycerate
Step 2 of 3: phosphoserine transaminase (EC 2.6.1.52). Genes: serC-2 (BMA1625, A0A0H2WFA1), serC-1 (BMA0433, A0A0H2WHV4)
  O-phospho-L-serine + 2-oxoglutarate = 3-phosphooxypyruvate + L-glutamate [RHEA:14329]
  4-(phosphooxy)-L-threonine + 2-oxoglutarate = (R)-3-hydroxy-2-oxo-4-phosphooxybutanoate + L-glutamate [RHEA:16573]
Step 3 of 3: phosphoserine phosphatase (EC 3.1.3.3). Genes: serB (BMA1313, A0A0H2WF88)
  O-phospho-L-serine + H2O = L-serine + phosphate [RHEA:21208]
  O-phospho-D-serine + H2O = D-serine + phosphate [RHEA:24873]

Pathway: L-serine biosynthesis (amino-acid biosynthesis) in Burkholderia mallei ATCC 23344.
